Pathway: Glyoxylate and dicarboxylate metabolism - Actinomadura madurae
KEGG pathway amaz00630
Organism: Actinomadura madurae (Prokaryotes > Bacteria > Actinomycetota > Actinomadura)
Projected from a reference pathway through KEGG orthologs, so not all of it need apply to this organism.
Class: Metabolism > Carbohydrate metabolism

## Glyoxylate cycle (module M00012, complete in this genome)
1) Acetyl-CoA + Oxaloacetate <=> Citrate. Citrate + CoA <=> Acetyl-CoA + H2O + Oxaloacetate (R00351, EC 2.3.3.1). Catalysed by citrate synthase: LUW76_47315, LUW76_07400, LUW76_32700.
2) Citrate <=> cis-Aconitate. Citrate <=> cis-Aconitate + H2O (R01325, EC 4.2.1.3). Catalysed by aconitate hydratase: LUW76_47660.
3) cis-Aconitate <=> Isocitrate. Isocitrate <=> cis-Aconitate + H2O (R01900, EC 4.2.1.3). Catalysed by aconitate hydratase: LUW76_47660.
4) Isocitrate => Glyoxylate. Isocitrate <=> Succinate + Glyoxylate (R00479, EC 4.1.3.1). Catalysed by isocitrate/methylisocitrate lyase: aceA (LUW76_00905).
5) Acetyl-CoA + Glyoxylate <=> (S)-Malate. (S)-Malate + CoA <=> Acetyl-CoA + H2O + Glyoxylate (R00472, EC 2.3.3.9). Catalysed by malate synthase: aceB (LUW76_40450).
6) (S)-Malate <=> Oxaloacetate. (S)-Malate + NAD+ <=> Oxaloacetate + NADH + H+ (R00342, EC 1.1.1.37). Catalysed by malate dehydrogenase: LUW76_18990.

## Propanoyl-CoA metabolism, propanoyl-CoA => succinyl-CoA (module M00741, complete in this genome)
1) Propanoyl-CoA => (S)-Methylmalonyl-CoA. ATP + Propanoyl-CoA + HCO3- <=> ADP + Orthophosphate + (S)-Methylmalonyl-CoA (R01859, EC 6.4.1.3). Catalysed by acetyl-CoA/propionyl-CoA/long-chain acyl-CoA carboxylase, biotin carboxylase, biotin carboxyl carrier protein: LUW76_18650; propionyl-CoA/long-chain acyl-CoA carboxylase carboxyl transferase subunit: LUW76_18550; acyl-CoA carboxylase epsilon subunit: LUW76_18555.
2) (S)-Methylmalonyl-CoA => (R)-Methylmalonyl-CoA. (R)-Methylmalonyl-CoA <=> (S)-Methylmalonyl-CoA (R02765, EC 5.1.99.1). Catalysed by methylmalonyl-CoA/ethylmalonyl-CoA epimerase: mce (LUW76_35080).
3) (R)-Methylmalonyl-CoA <=> Succinyl-CoA (R00833, EC 5.4.99.2). Catalysed by methylmalonyl-CoA mutase: scpA (LUW76_00740).

## Further reactions
  Acetyl-CoA => Acetoacetyl-CoA. 2 Acetyl-CoA <=> CoA + Acetoacetyl-CoA (R00238, EC 2.3.1.9). Catalysed by acetyl-CoA C-acetyltransferase: LUW76_38150, LUW76_45225, LUW76_47015, LUW76_05870, LUW76_06080, LUW76_06230, LUW76_16640, LUW76_17505, LUW76_20490, LUW76_32755, LUW76_35085.
  (2S)-Ethylmalonyl-CoA <=> (2R)-Ethylmalonyl-CoA (R09979, EC 5.1.99.1). Catalysed by methylmalonyl-CoA/ethylmalonyl-CoA epimerase: mce.
  D-Ribulose 1,5-bisphosphate => 2-Phosphoglycolate + 3-Phospho-D-glycerate. D-Ribulose 1,5-bisphosphate + Oxygen <=> 3-Phospho-D-glycerate + 2-Phosphoglycolate (R03140, EC 4.1.1.39). Catalysed by ribulose-bisphosphate carboxylase large chain: LUW76_11465; ribulose-bisphosphate carboxylase small chain: LUW76_11460.
  2-Phosphoglycolate => Glycolate. 2-Phosphoglycolate + H2O <=> Glycolate + Orthophosphate (R01334, EC 3.1.3.18). Catalysed by phosphoglycolate phosphatase: LUW76_29320, LUW76_32615.
  Glycolate + Oxygen <=> Glyoxylate + Hydrogen peroxide (R00475, EC 1.1.3.15). Catalysed by glycolate dehydrogenase FAD-linked subunit: LUW76_40445, LUW76_43330, LUW76_46155, LUW76_24370; glycolate dehydrogenase FAD-binding subunit: LUW76_40440; glycolate dehydrogenase iron-sulfur subunit: LUW76_40435.
  Glycine => L-Serine. 5,10-Methylenetetrahydrofolate + Glycine + H2O <=> Tetrahydrofolate + L-Serine (R00945, EC 2.1.2.1). Catalysed by glycine hydroxymethyltransferase: LUW76_04460, LUW76_35425.
  Glycine => Ammonia. Glycine + Tetrahydrofolate + NAD+ <=> 5,10-Methylenetetrahydrofolate + Ammonia + CO2 + NADH + H+ (R01221, EC 1.4.1.27). Catalysed by dihydrolipoyl dehydrogenase: lpdA (LUW76_41490), lpdA (LUW76_35790); glycine cleavage system T protein (aminomethyltransferase): gcvT (LUW76_35435); glycine cleavage system H protein: gcvH (LUW76_35430).
  Formate <=> CO2. Formate + NAD+ <=> H+ + CO2 + NADH (R00519, EC 1.17.1.9). Catalysed by formate dehydrogenase major subunit: LUW76_13175; formate dehydrogenase iron-sulfur subunit: LUW76_07015.
  2-Oxoglutarate + Glyoxylate => 2-Hydroxy-3-oxoadipate. 2-Hydroxy-3-oxoadipate + CO2 <=> 2-Oxoglutarate + Glyoxylate (R00474, EC 2.2.1.5). Catalysed by multifunctional 2-oxoglutarate metabolism enzyme: LUW76_37955.
  Glycolate => Glyoxylate. Glycolate + Acceptor <=> Glyoxylate + Reduced acceptor (R00476, EC 1.1.99.14). Catalysed by glycolate dehydrogenase FAD-linked subunit: LUW76_40445, LUW76_43330, LUW76_46155, LUW76_24370; glycolate dehydrogenase FAD-binding subunit: LUW76_40440; glycolate dehydrogenase iron-sulfur subunit: LUW76_40435.
  L-Glutamate => L-Glutamine. ATP + L-Glutamate + Ammonia <=> ADP + Orthophosphate + L-Glutamine (R00253, EC 6.3.1.2). Catalysed by glutamine synthetase: LUW76_41410, glnA (LUW76_41445), LUW76_45155, LUW76_05245, LUW76_07645, LUW76_11385.
  Hydroxypyruvate <=> 2-Hydroxy-3-oxopropanoate (R01394, EC 5.3.1.22). Catalysed by hydroxypyruvate isomerase: LUW76_38245.
  D-Glycerate => 2-Phospho-D-glycerate. D-Glycerate + ATP <=> 2-Phospho-D-glycerate + ADP (R08572, EC 2.7.1.165). Catalysed by glycerate 2-kinase: LUW76_41215.
  Acetate => Acetyl-CoA. ATP + Acetate + CoA <=> AMP + Diphosphate + Acetyl-CoA (R00235, EC 6.2.1.1). Catalysed by acetyl-CoA synthetase: LUW76_25775, LUW76_28580.
  (R,R)-Tartaric acid <=> Oxaloacetate. (R,R)-Tartaric acid <=> Oxaloacetate + H2O (R00339, EC 4.2.1.32). Catalysed by L(+)-tartrate dehydratase alpha subunit: LUW76_22325; L(+)-tartrate dehydratase beta subunit: LUW76_22330.
  4-Hydroxy-2-oxoglutarate <=> Pyruvate + Glyoxylate (R00470, EC 4.1.3.42). Catalysed by 2-dehydro-3-deoxyphosphogluconate aldolase / (4S)-4-hydroxy-2-oxoglutarate aldolase: LUW76_44285, eda (LUW76_10470), LUW76_13940, LUW76_20925.
  N-Formylderivatives => Formate. 10-Formyltetrahydrofolate + H2O <=> Formate + Tetrahydrofolate (R00944, EC 3.5.1.10). Catalysed by formyltetrahydrofolate deformylase: purU (LUW76_35315).
  N-Formylderivatives => Formate. L-Formylkynurenine + H2O <=> Formate + L-Kynurenine (R01959, EC 3.5.1.9). Catalysed by arylformamidase: LUW76_47865.

## Compounds on the reference map, across all species
Oxygen; CO2; Ammonia; Pyruvate; Acetyl-CoA; L-Glutamate; 2-Oxoglutarate; Hydrogen peroxide; Acetate; Oxaloacetate; Glycine; Succinate; Glyoxylate; Formate; L-Glutamine; L-Serine; Succinyl-CoA; Propanoyl-CoA; Glycerone phosphate; Butanoyl-CoA; (S)-Malate; Citrate; Glycolate; Hydroxypyruvate; 3-Phospho-D-glycerate; Oxalate; D-Glycerate; Glycolaldehyde; Isocitrate; Oxalyl-CoA; Acetoacetyl-CoA; cis-Aconitate; meso-Tartaric acid; 2-Phospho-D-glycerate; (S)-Methylmalonyl-CoA; Formyl-CoA; Crotonoyl-CoA; Pentanoyl-CoA; (R,R)-Tartaric acid; Dihydroxyfumarate; 2-Phosphoglycolate; 4-Hydroxy-2-oxoglutarate; 2-Hydroxy-3-oxopropanoate; D-Ribulose 1,5-bisphosphate; (R)-Methylmalonyl-CoA; Ethylene glycol; Mesaconate; 3-Ethylmalate; 3-Oxalomalate; 3-Propylmalate; Formyl phosphate; 2-Hydroxy-3-oxoadipate; 2-Hydroxy-3-oxosuccinate; trans-2,3-Epoxysuccinate; (R)-3-Hydroxybutanoyl-CoA; L-threo-3-Methylaspartate; L-Malyl-CoA; L-erythro-3-Methylmalyl-CoA; 2-Methylfumaryl-CoA; N-Formylderivatives; (2S)-Ethylmalonyl-CoA; (2S)-Methylsuccinyl-CoA; (2R)-Ethylmalonyl-CoA; D-Ribulose 1-phosphate

## Modules complete in this genome
  Glyoxylate cycle (M00012)
  Propanoyl-CoA metabolism, propanoyl-CoA => succinyl-CoA (M00741)

## Related pathways
  Glycolysis / Gluconeogenesis; Citrate cycle (TCA cycle); Pentose phosphate pathway; Ascorbate and aldarate metabolism; Fatty acid degradation; Purine metabolism; Alanine, aspartate and glutamate metabolism; Glycine, serine and threonine metabolism; Pyruvate metabolism; Carbon fixation by Calvin cycle; Vitamin B6 metabolism; Nitrogen metabolism
